Viral life cycle - HIV-1 - Mandrillus leucophaeus (drill)
KEGG pathway mleu03250
Organism: Mandrillus leucophaeus (drill) (Eukaryotes > Animals > Mammals > Primates)
Projected from a reference pathway through KEGG orthologs, so not all of it need apply to this organism.
Class: Genetic Information Processing > Information processing in viruses

Interactions and regulation (reference wiring, genes placed by orthology):
* Key: -> activation, -| inhibition, => induced expression, =| repressed expression, --- binding, -+- dissociation, ..> indirect effect, -/- lost interaction, ... state change.
* HGS --- TSG101
* PPIA group (PPIA, 105531280 [PPIA], 105533328 [PPIA], 105543932 [PPIA], 105545998 [PPIA], 105547795 [PPIA], 105547959 [PPIA], 105550015 [PPIA]) --- TNPO3
* TNPO3 --- CPSF6/CPSF7
* CPSF6/CPSF7 --- TNPO3
* TNPO3 --- PPIA group
* RAN --- XPO1
* AFF4 --- CDK9; CCNT2/CCNT1; ELL2/ELL/ELL3; MLLT1/MLLT3
* CDK9 phosphorylates NELFA/NELFB/NELFCD and SUPT4H1/SUPT5H

Genes:
* FURIN (105538489): furin [K01349; EC 3.4.21.75]
* CDK9 (105545345): cyclin-dependent kinase 9 [K02211; EC 2.7.11.22, 2.7.11.23]
* 105531280: peptidyl-prolyl cis-trans isomerase A-like isoform X1 [K03767; EC 5.2.1.8]
* 105533328: peptidyl-prolyl cis-trans isomerase A-like isoform X1 [K03767; EC 5.2.1.8]
* PPIA (105541953): peptidyl-prolyl cis-trans isomerase A [K03767; EC 5.2.1.8]
* 105543932: peptidyl-prolyl cis-trans isomerase A-like isoform X1 [K03767; EC 5.2.1.8]
* 105545998: peptidyl-prolyl cis-trans isomerase A [K03767; EC 5.2.1.8]
* 105547795: peptidyl-prolyl cis-trans isomerase A-like isoform X1 [K03767; EC 5.2.1.8]
* 105547959: peptidyl-prolyl cis-trans isomerase A-like isoform X1 [K03767; EC 5.2.1.8]
* 105550015: peptidyl-prolyl cis-trans isomerase A-like isoform X1 [K03767; EC 5.2.1.8]
* CCR5 (105540428): C-C chemokine receptor type 5 [K04180]
* CXCR4 (105532190): C-X-C chemokine receptor type 4 isoform X1 [K04189]
* EP300 (105538831): histone acetyltransferase p300 isoform X1 [K04498; EC 2.3.1.48]
* CREBBP (105541509): CREB-binding protein [K04498; EC 2.3.1.48]
* KAT2B (105530777): histone acetyltransferase KAT2B [K06062; EC 2.3.1.48]
* KAT2A (105552961): histone acetyltransferase KAT2A [K06062; EC 2.3.1.48]
* CD4 (105541800): T-cell surface glycoprotein CD4 isoform X1 [K06454]
* BST2 (105546763): bone marrow stromal antigen 2 [K06731]
* RAN (105541085): GTP-binding nuclear protein Ran isoform X1 [K07936]
* PIN1 (105549640): peptidyl-prolyl cis-trans isomerase NIMA-interacting 1 [K09578; EC 5.2.1.8]
* MAP1B (105543366): microtubule-associated protein 1 [K10429]
* MAP1A (105546121): microtubule-associated protein 1 [K10429]
* MAP1S (105546825): microtubule-associated protein 1 [K10429]
* TRIM5 (105533500): tripartite motif-containing protein 5 [K10648; EC 2.3.2.27]
* SMARCB1 (105530422): SWI/SNF-related matrix-associated actin-dependent regulator of chromatin subfamily B member 1 isoform X1 [K11648]
* RANBP2 (105540048): LOW QUALITY PROTEIN: E3 SUMO-protein ligase RanBP2 [K12172; EC 2.3.2.-]
* HGS (105549619): hepatocyte growth factor-regulated tyrosine kinase substrate [K12182]
* TSG101 (105548740): tumor susceptibility gene 101 protein isoform X1 [K12183]
* CHMP4B (105528423): charged multivesicular body protein 4b [K12194]
* CHMP6 (105548528): charged multivesicular body protein 6 [K12195]
* VPS4B (105535163): vacuolar protein-sorting-associated protein 4 [K12196]
* VPS4A (105537174): vacuolar protein-sorting-associated protein 4 [K12196]
* PDCD6IP (105528436): programmed cell death 6-interacting protein isoform X1 [K12200]
* XPO1 (105544731): exportin-1 [K14290]
* NUP153 (105530179): nuclear pore complex protein Nup153 isoform X1 [K14296]
* CPSF6 (105537117): cleavage and polyadenylation specificity factor subunit 6/7 [K14398]
* CPSF7 (105549014): cleavage and polyadenylation specificity factor subunit 6/7 [K14398]
* MX1 (105542585): interferon-induced GTP-binding protein Mx1 [K14754]
* MX2 (105542586): interferon-induced GTP-binding protein Mx2 [K14754]
* SUPT4H1 (105539085): transcription elongation factor SPT4 [K15171]
* SUPT5H (105534612): transcription elongation factor SPT5 [K15172]
* NELFA (105532654): negative elongation factor A [K15179]
* NELFB (105543289): negative elongation factor B [K15180]
* NELFCD (105548397): negative elongation factor C/D [K15181]
* ELL2 (105546286): RNA polymerase II elongation factor ELL [K15183]
* ELL (105547621): RNA polymerase II elongation factor ELL [K15183]
* ELL3 (105549354): RNA polymerase II elongation factor ELL [K15183]
* AFF4 (105531377): AF4/FMR2 family member 4 [K15185]
* MLLT1 (105530120): protein ENL [K15187]
* MLLT3 (105548589): protein AF-9 [K15187]
* CCNT2 (105532203): cyclin T [K15188]
* CCNT1 (105544920): cyclin T [K15188]
* TNPO3 (105550835): transportin-3 [K15436]
* BICD1 (105539331): protein bicaudal D [K18739]
* BICD2 (105551578): protein bicaudal D [K18739]
* APOBEC3H (105538859): C->U-editing enzyme APOBEC3 [K18750; EC 3.5.4.-]
* APOBEC3F (105538860): C->U-editing enzyme APOBEC3 [K18750; EC 3.5.4.-]
* 105538862: C->U-editing enzyme APOBEC3 [K18750; EC 3.5.4.-]
* APOBEC3C (105538863): C->U-editing enzyme APOBEC3 [K18750; EC 3.5.4.-]
* APOBEC3B (105538864): C->U-editing enzyme APOBEC3 [K18750; EC 3.5.4.-]
* SAMHD1 (105535799): deoxynucleoside triphosphate triphosphohydrolase SAMHD1 [K22544; EC 3.1.5.-]
* PSIP1 (105547307): PC4 and SFRS1-interacting protein [K25057]
* SERINC5 (105548288): serine incorporator 5 [K25655]
* SERINC3 (105552112): serine incorporator 3 [K25661]
* FEZ1 (105554714): fasciculation and elongation protein zeta-1 [K25663]
* MDFIC (105553706): MyoD family inhibitor domain-containing protein [K27688]
